Iron-sulfur cluster biosynthesis in Herbinix hemicellulosilytica

Class: Cofactor biosynthesis. Proteins placed by automatic annotation (unreviewed entries).

Member: cysteine desulfurase (EC 2.8.1.7). Genes: iscS (HHT355_0435, A0A0H5SF54)
  (sulfur carrier)-H + L-cysteine = (sulfur carrier)-SH + L-alanine [RHEA:43892]
